# Amino acid metabolism > biosynthesis > glutamate family > histidine > histidinol dehydrogenase

Organism: Sorghum bicolor
Source: MapMan bin assignment (PLAZA 5.0)

Genes assigned to this bin (1):
- LOC110431479 (histidinol dehydrogenase, chloroplastic)

Identifier: 4.1.1.2.9
Parent bin: Amino acid metabolism > biosynthesis > glutamate family > histidine
